PIP4K2B: predicted functional interactions
Reactome functional interaction network. Organism: Homo sapiens.

PIP4K2B has a predicted functional interaction (classifier score) with SACM1L (0.89).